A KEGG organism pathway
Organism: Alienimonas californiensis (Prokaryotes > Bacteria > Planctomycetota > Alienimonas)
Genes are placed on KEGG's reference pathway by orthology. The organism may not use every step.

Reactions:
* 3-Chloro-2-methyldienelactone => 3-Chloro-2-methylmaleylacetate. 3-Chloro-2-methyldienelactone + H2O <=> 3-Chloro-2-methylmaleylacetate (R09220, EC 3.1.1.45). Catalysed by carboxymethylenebutenolidase: clcD (CA12_04850).
* 2-Chloro-5-methyl-cis-dienelactone => 2-Chloro-5-methylmaleylacetate. 2-Chloro-5-methyl-cis-dienelactone + H2O <=> 2-Chloro-5-methylmaleylacetate (R09222, EC 3.1.1.45). Catalysed by carboxymethylenebutenolidase: clcD.

This pathway is Toluene degradation - Alienimonas californiensis.
KEGG pathway acaf00623
Class: Metabolism > Xenobiotics biodegradation and metabolism
